Organism: Lactiplantibacillus mudanjiangensis. Proteins placed by automatic annotation (unreviewed entries).

Sub-pathway: UDP-N-acetyl-alpha-D-glucosamine from N-acetyl-alpha-D-glucosamine 1-phosphate
Step 1 of 1: UDP-N-acetylglucosamine diphosphorylase (EC 2.7.7.23); glucosamine-1-phosphate N-acetyltransferase (EC 2.3.1.157). Genes: glmU (MUDAN_MDHGFNIF_00747, A0A660E121)
  N-acetyl-alpha-D-glucosamine 1-phosphate + UTP + H(+) = UDP-N-acetyl-alpha-D-glucosamine + diphosphate [RHEA:13509]
  alpha-D-glucosamine 1-phosphate + acetyl-CoA = N-acetyl-alpha-D-glucosamine 1-phosphate + CoA + H(+) [RHEA:13725]

Pathway: UDP-N-acetyl-alpha-D-glucosamine biosynthesis (nucleotide-sugar biosynthesis) in Lactiplantibacillus mudanjiangensis.
